Organism: Hippea maritima DSM 10411. Proteins placed by automatic annotation (unreviewed entries).

Sub-pathway: N-formimidoyl-L-glutamate from L-histidine
Step 1 of 3: histidine ammonia-lyase (EC 4.3.1.3). Genes: Hipma_1627 (F2LUI7)
  L-histidine = trans-urocanate + NH4(+) [RHEA:21232]
Step 2 of 3: urocanate hydratase (EC 4.2.1.49). Genes: Hipma_1624 (F2LUI4)
  4-imidazolone-5-propanoate = trans-urocanate + H2O [RHEA:13101]
Step 3 of 3: imidazolonepropionase (EC 3.5.2.7). Genes: hutI (Hipma_1623, F2LUI3)
  4-imidazolone-5-propanoate + H2O = N-formimidoyl-L-glutamate [RHEA:23660]

Sub-pathway: L-glutamate from N-formimidoyl-L-glutamate (hydrolase route)
Step 1 of 1: formimidoylglutamase (EC 3.5.3.8). Genes: hutG (Hipma_1626, F2LUI6)
  N-formimidoyl-L-glutamate + H2O = formamide + L-glutamate [RHEA:22492]

Pathway: L-histidine degradation into L-glutamate (amino-acid degradation) in Hippea maritima DSM 10411.
